Solute transport > carrier-mediated transport > DMT superfamily > NST-TPT group > nucleotide sugar transporter (URGT/UXT)
Ananas comosus, MapMan bin assignment (PLAZA 5.0)

Identifier: 24.2.1.1.3
Parent bin: Solute transport > carrier-mediated transport > DMT superfamily > NST-TPT group

Genes assigned to this bin (8):
- LOC109711693 (UDP-galactose transporter 2-like)
- LOC109719101 (UDP-galactose transporter 2-like)
- Aco011141
- Aco029835
- Aco007726
- LOC109728450 (uncharacterized membrane protein At1g06890)
- LOC109713722 (UDP-galactose transporter 2-like)
- LOC109711494 (UDP-galactose transporter 2-like)
